luteolinidin 5-O-glucoside biosynthesis

Organism: Saccharum spontaneum
Source: WildsugarcaneCyc enzyme list, placed on PMN pathways by enzyme name (computationally predicted pathway/genome database)

Reactions in order:
1. (2S)-eriodictyol + NADPH + 2 H+ => luteoforol + NADP+ (EC 1.1.1.234; RXN-14422)
   enzyme: eridictyol 4-reductase, encoded by SSPON.04G0034990-1D
2. luteoforol + dioxygen + 2-oxoglutarate + H+ => luteolinidin + succinate + CO2 + 2 H2O (EC 1.14.20.-; RXN-14423)
   no enzyme is linked to this step in the database
3. UDP-α-D-glucose + luteolinidin => luteolinidin 5-O-glucoside + UDP + 2 H+ (EC 2.4.1.-; RXN-14424)
   enzyme: luteolinidin 5-O-glucosyltransferase, encoded by SSPON.03G0006820-1P, SSPON.03G0007020-1A, SSPON.03G0007030-1A, SSPON.03G0007040-1A, SSPON.03G0007050-1A, SSPON.01G0009370-1P, SSPON.01G0009370-3D, SSPON.03G0025030-1A, SSPON.02G0005440-1A, SSPON.02G0005450-1A, SSPON.02G0006960-1A, SSPON.03G0031260-1B, SSPON.01G0009370-2B, SSPON.07G0003660-1A, SSPON.07G0003670-1A, SSPON.07G0003680-1A, SSPON.07G0003680-1P, SSPON.07G0003690-1A, SSPON.07G0003700-1A, SSPON.07G0003820-1A, SSPON.07G0003830-1A, SSPON.02G0017370-1A, SSPON.07G0003660-2B, SSPON.07G0003700-2B, SSPON.07G0003830-2B, SSPON.02G0030160-1A, SSPON.02G0030160-1P, SSPON.02G0030160-1T, SSPON.02G0030160-2P, SSPON.02G0005450-2B, SSPON.02G0006950-2B, SSPON.03G0006820-2P, SSPON.03G0006820-3P, SSPON.03G0007040-2C, SSPON.03G0007050-1P, SSPON.03G0007050-3C, SSPON.03G0040810-1C, SSPON.03G0040810-1P, SSPON.03G0040880-1C, SSPON.07G0003830-3C, SSPON.07G0003680-3D, SSPON.07G0003690-3D, SSPON.07G0003820-2D, SSPON.07G0003830-4D, SSPON.07G0025580-2D, SSPON.06G0003300-1P, SSPON.08G0014210-1A, SSPON.08G0014230-1A, SSPON.02G0005440-1T, SSPON.02G0005440-2C, SSPON.02G0048170-1C, SSPON.02G0048180-1C, SSPON.03G0007020-3D, SSPON.03G0007030-2D, SSPON.03G0040810-2D, SSPON.07G0003660-3D, SSPON.08G0014210-2B, SSPON.08G0014230-2B, SSPON.02G0052030-1C, SSPON.02G0030160-2C, SSPON.08G0014210-3D, SSPON.08G0014230-3D, SSPON.01G0009370-1A, SSPON.04G0012870-1A, SSPON.02G0005450-3D, SSPON.02G0048180-1T, SSPON.02G0048180-2D, SSPON.04G0026590-1B, SSPON.02G0030160-3D

Genes (70): SSPON.04G0034990-1D, SSPON.03G0006820-1P, SSPON.03G0007020-1A, SSPON.03G0007030-1A, SSPON.03G0007040-1A, SSPON.03G0007050-1A, SSPON.01G0009370-1P, SSPON.01G0009370-3D, SSPON.03G0025030-1A, SSPON.02G0005440-1A, SSPON.02G0005450-1A, SSPON.02G0006960-1A, SSPON.03G0031260-1B, SSPON.01G0009370-2B, SSPON.07G0003660-1A, SSPON.07G0003670-1A, SSPON.07G0003680-1A, SSPON.07G0003680-1P, SSPON.07G0003690-1A, SSPON.07G0003700-1A, SSPON.07G0003820-1A, SSPON.07G0003830-1A, SSPON.02G0017370-1A, SSPON.07G0003660-2B, SSPON.07G0003700-2B, SSPON.07G0003830-2B, SSPON.02G0030160-1A, SSPON.02G0030160-1P, SSPON.02G0030160-1T, SSPON.02G0030160-2P, SSPON.02G0005450-2B, SSPON.02G0006950-2B, SSPON.03G0006820-2P, SSPON.03G0006820-3P, SSPON.03G0007040-2C, SSPON.03G0007050-1P, SSPON.03G0007050-3C, SSPON.03G0040810-1C, SSPON.03G0040810-1P, SSPON.03G0040880-1C, SSPON.07G0003830-3C, SSPON.07G0003680-3D, SSPON.07G0003690-3D, SSPON.07G0003820-2D, SSPON.07G0003830-4D, SSPON.07G0025580-2D, SSPON.06G0003300-1P, SSPON.08G0014210-1A, SSPON.08G0014230-1A, SSPON.02G0005440-1T, SSPON.02G0005440-2C, SSPON.02G0048170-1C, SSPON.02G0048180-1C, SSPON.03G0007020-3D, SSPON.03G0007030-2D, SSPON.03G0040810-2D, SSPON.07G0003660-3D, SSPON.08G0014210-2B, SSPON.08G0014230-2B, SSPON.02G0052030-1C, SSPON.02G0030160-2C, SSPON.08G0014210-3D, SSPON.08G0014230-3D, SSPON.01G0009370-1A, SSPON.04G0012870-1A, SSPON.02G0005450-3D, SSPON.02G0048180-1T, SSPON.02G0048180-2D, SSPON.04G0026590-1B, SSPON.02G0030160-3D

Identifier: PWY-7252
Pathway class: Anthocyanin Biosynthesis
Linked pathways: (2S)-eriodictyol -> luteolin biosynthesis
Expected taxonomic range: Viridiplantae
Expected taxonomic range: Viridiplantae
References: PMID 11402179, 15944692, 16832053, 12667486, 20458497

Summary (from the reference record of this pathway):
Anthocyanins can be divided in two groups, the common 3-hydroxyanthocyanins which bear a hydroxyl group at the 3-position of the C-ring and the rare 3-deoxyanthocyanidins which are lacking this hydroxyl group. 3-Deoxyanthocyanidins are found mostly in mosses and ferns and have been reported in higher plants especially in the New World angiosperm families Gesneriaceae and Bignoniaceae and some members of the Poaceae such as maize, sorghum and sugarcane. In the highly developed Gesneriaceae species the 3-deoxyanthocyanidins are mostly involved in providing orange-red to scarlet flower colors which have been discussed as attractants for bird pollinators. In addition, they are known to be induced as phytoalexins in response to pathogenic attacks in apple and sorghum [PMID 12667486]. The occurrence of the 3-deoxyanthocyanidins apigeninidin and luteolinidin (this pathway) has been reported from petals of Sinningia cardinalis and silk tissue of maize. Both 3-deoxyanthocyanidins are precursors to the corresponding 5-O-glucosides, i.e. apigeninidin 5-O-glucoside (see apigeninidin 5-O-glucoside biosynthesis) and luteolinidin 5-O-glucoside (this pathway) and the polymerized phlobaphenes in maize [PMID 11402179]. The first committed step of the pathway is the reduction of the respective flavanones forming flavan 4-ols. The structures of the flavan 4-ols have been questioned and a retrodihydrochalcone structure (2,4,4',6-tetrahydroxydihydrochalcone) proposed instead. However, further research is needed to address this question in more detail. Eriodictyol is the flavanone that starts the luteolinidin 5-O-glucoside biosynthesis. The flavanone 4-reductase catalyzing this reaction has been purified and characterized from Sinningia and maize. It could be demonstrated that the enzyme had a dual activity as it also accepted dihydroflavonols, hence acted as dihydroflavonol 4-reductase (DFR)/flavanone 4-reductase (FNR). The formation of 3-deoxyanthocyanins is influenced by the activity of the flavonoid 3-hydroxylase (F3H), an enzyme involved in the formation of 3-hydroxyanthocyanins, which also competes for the available flavanones. Is the F3H inhibited, e.g in prohexadione-calcium treated Malus [PMID 12667486] or naturally absent or suppressed in certain genotypes the flavanone 4-reductase directs the substrate flow towards the 3-deoxyanthocyanin biosynthesis as no flavan-3,4-diols are available for the dihydroflavonol 4-reductase to act on. The specific anthocyanidin synthase activity which converts the flavanones (here luteoforol) to the 3-deoxyanthocyanidins, i.e. luteolinidin has been shown to be expressed in petals of Sinningia but has not yet been purified and characterized. The final step in the pathway is the formation of the 5-O-glucosides which is catalyzed by the 3-deoxyanthocyanin 5-Oglucosyltransferase. This enzyme has been identified and biochemically characterized in petals of Sinningia cardinalis and shown to be very specific for the 3-deoxyanthocyanidins luteolinidin (this pathway) and apigeninidin because it did not accept any other flavonoid substrates (flavonols, flavones, flavanones, 3-hydroxyanthocyanidins) [PMID 20458497]. It has been classified as an UGT88 enzyme, a phylogenetic clade which involves anthocyanidin 5,3-O-glycosyltransferase (see rose anthocyanin biosynthesis I (via cyanidin 5-O-β-D-glucoside)) [PMID 15944692] and chalcone 4'-O-glucosyltransferase (see aurone biosynthesis) [PMID 16832053].
